Organism: Notechis scutatus. Proteins placed by automatic annotation (unreviewed entries).

Sub-pathway: (S)-allantoin from urate
Step 1 of 3: factor independent urate hydroxylase (EC 1.7.3.3). Genes: LOC113419174 (A0A6J1UTC5)
  urate + O2 + H2O = 5-hydroxyisourate + H2O2 [RHEA:21368]

Pathway: urate degradation (purine metabolism) in Notechis scutatus.
